Organism: Arachis duranensis
Source: PlantRegMap
Method: promoter scan with the factor's binding motif, no further support

Genes with the motif in their promoter (1048):
Aradu.010SR, Aradu.017SJ, Aradu.02BZ7, Aradu.02IKD, Aradu.035RQ, Aradu.03ENG, Aradu.03JW6, Aradu.04RDY, Aradu.06QXF, Aradu.09C5G, Aradu.09T47, Aradu.0A4QU, Aradu.0AD2C, Aradu.0C1EA, Aradu.0C9TU, Aradu.0D4Z0, Aradu.0GN3Y, Aradu.0IA9Z, Aradu.0JL20, Aradu.0L0BV, Aradu.0LF9F, Aradu.0LK1J, Aradu.0P5PN, Aradu.0TG7W, Aradu.0U7X8,
Aradu.0V53F, Aradu.0VE03, Aradu.0WJ0J, Aradu.1138N, Aradu.114KV, Aradu.119MD, Aradu.12UHM, Aradu.13PJQ, Aradu.14CRM, Aradu.14GDJ, Aradu.15296, Aradu.15AHP, Aradu.15B5T, Aradu.18NVF, Aradu.194H8, Aradu.1A81U, Aradu.1AM05, Aradu.1D069, Aradu.1D34I, Aradu.1DA21, Aradu.1FQ73, Aradu.1G4QF, Aradu.1IC21, Aradu.1KA4U, Aradu.1L75J,
Aradu.1M5J0, Aradu.1N65D, Aradu.1NQ1P, Aradu.1NR1F, Aradu.1R5WG, Aradu.1RE3L, Aradu.1T1YL, Aradu.1T529, Aradu.1TE5V, Aradu.1V7PF, Aradu.1W9KV, Aradu.1WK0W, Aradu.1X1WX, Aradu.1X84T, Aradu.1Y3FC, Aradu.1YY5F, Aradu.1Z96C, Aradu.1ZD47, Aradu.20FA1, Aradu.20MU4, Aradu.214XN, Aradu.21FR3, Aradu.21GXE, Aradu.238PM, Aradu.242PQ,
Aradu.24AX4, Aradu.25G9F, Aradu.25KN6, Aradu.262W4, Aradu.26K9K, Aradu.27HPS, Aradu.2AL0N, Aradu.2B55X, Aradu.2E1F0, Aradu.2G7I4, Aradu.2GQ7A, Aradu.2H2SD, Aradu.2HT1E, Aradu.2L303, Aradu.2QN9E, Aradu.2TW0K, Aradu.2U0G8, Aradu.2U44C, Aradu.2U7C1, Aradu.2V08S, Aradu.2V8U8, Aradu.2W73N, Aradu.2Y12I, Aradu.305W9, Aradu.311TY,
Aradu.31JVP, Aradu.33HIQ, Aradu.366M2, Aradu.36PJP, Aradu.37I5C, Aradu.38TB1, Aradu.393WI, Aradu.39AKF, Aradu.39VM0, Aradu.3A52X, Aradu.3BH50, Aradu.3CG2G, Aradu.3F1JQ, Aradu.3IN9Q, Aradu.3J25S, Aradu.3K27J, Aradu.3K630, Aradu.3KC9W, Aradu.3SL1M, Aradu.3UB0L, Aradu.3WF0K, Aradu.3WT25, Aradu.3Y77K, Aradu.3Y7V6, Aradu.40FJC,
Aradu.40PH7, Aradu.40X7J, Aradu.4191A, Aradu.41QE6, Aradu.424X2, Aradu.4262U, Aradu.426MY, Aradu.428B5, Aradu.42D9A, Aradu.431XY, Aradu.43J56, Aradu.445PW, Aradu.44GS0, Aradu.44R1C, Aradu.45HYJ, Aradu.45YRJ, Aradu.4727V, Aradu.47KHH, Aradu.49SWH, Aradu.4AW6R, Aradu.4B2GP, Aradu.4B7DJ, Aradu.4D16J, Aradu.4D2H2, Aradu.4F030,
Aradu.4FA9C, Aradu.4FN4U, Aradu.4HT0K, Aradu.4I0D6, Aradu.4I21L, Aradu.4IF84, Aradu.4J5VA, Aradu.4K6Z9, Aradu.4L0F2, Aradu.4N09A, Aradu.4ND5Z, Aradu.4NJ9R, Aradu.4Q38F, Aradu.4Q3MP, Aradu.4R4U4, Aradu.4S8GV, Aradu.4S9LT, Aradu.4UX7L, Aradu.4V0GE, Aradu.4WR1B, Aradu.4Y3BB, Aradu.502TC, Aradu.51L64, Aradu.51YWZ, Aradu.52X7T,
Aradu.536QG, Aradu.53TU3, Aradu.55G1C, Aradu.565PC, Aradu.56C76, Aradu.56ICC, Aradu.57RVQ, Aradu.57SE1, Aradu.58YU9, Aradu.59FVA, Aradu.59YA3, Aradu.5C49Z, Aradu.5D0H9, Aradu.5E5UI, Aradu.5EF4H, Aradu.5F6JJ, Aradu.5GT1P, Aradu.5K4XV, Aradu.5N0BY, Aradu.5NJ1N, Aradu.5Q6E5, Aradu.5R3LB, Aradu.5S3CI, Aradu.5S6XB, Aradu.5S7A7,
Aradu.5T3LK, Aradu.5VE5E, Aradu.5W4S3, Aradu.5Y5EN, Aradu.5Z6ML, Aradu.5ZW8L, Aradu.60VET, Aradu.61GLY, Aradu.632DS, Aradu.637TZ, Aradu.65GB6, Aradu.65GKN, Aradu.65NZB, Aradu.65SQY, Aradu.661PV, Aradu.694S8, Aradu.6C2IC, Aradu.6DT8H, Aradu.6DU39, Aradu.6E3VS, Aradu.6EF2H, Aradu.6FL7E, Aradu.6FW8M, Aradu.6FZ13, Aradu.6HT53,
Aradu.6L3MV, Aradu.6L4QF, Aradu.6L9TM, Aradu.6N08G, Aradu.6N79J, Aradu.6QC34, Aradu.6QL0S, Aradu.6SP02, Aradu.6UI1J, Aradu.6V1RT, Aradu.6YP85, Aradu.70NX8, Aradu.718FG, Aradu.72V59, Aradu.78VGB, Aradu.7947J, Aradu.7C3LN, Aradu.7E2JG, Aradu.7FL3Z, Aradu.7G49W, Aradu.7H5B4, Aradu.7JR4N, Aradu.7Y1UP, Aradu.7Y21L, Aradu.7Z23D,
Aradu.7ZB8K, Aradu.7ZI8V, Aradu.82FNR, Aradu.82Y0S, Aradu.83SLC, Aradu.87QNJ, Aradu.88HTG, Aradu.88K72, Aradu.898PR, Aradu.89MCQ, Aradu.8A153, Aradu.8E66C, Aradu.8EB7C, Aradu.8EH4T, Aradu.8FT8Z, Aradu.8H50S, Aradu.8IN8U, Aradu.8LE5E, Aradu.8MI05, Aradu.8N8WS, Aradu.8QI3B, Aradu.8SN53, Aradu.8U7GX, Aradu.8Y3LK, Aradu.902BX,
Aradu.90NM3, Aradu.90YCV, Aradu.91T6X, Aradu.92FHF, Aradu.9401Q, Aradu.9435V, Aradu.94A7W, Aradu.94T7Q, Aradu.95SGR, Aradu.96VY7, Aradu.98NSS, Aradu.99C1L, Aradu.9EK5D, Aradu.9EZ7Z, Aradu.9F1DZ, Aradu.9G3BP, Aradu.9H7UC, Aradu.9K6K0, Aradu.9KW9X, Aradu.9M7ZZ, Aradu.9NK8I, Aradu.9P11W, Aradu.9Q4J8, Aradu.9RA3K, Aradu.9T3X8,
Aradu.9U8U7, Aradu.9U8X7, Aradu.9V11P, Aradu.9W3RS, Aradu.9W5KV, Aradu.A058G, Aradu.A059P, Aradu.A30Z4, Aradu.A527W, Aradu.A7BCC, Aradu.A7MKH, Aradu.A7NLV, Aradu.A800N, Aradu.A87UA, Aradu.A9NSU, Aradu.AA6UI, Aradu.AC525, Aradu.AH39E, Aradu.AIL83, Aradu.AJ269, Aradu.AL625, Aradu.AN030, Aradu.AN1LU, Aradu.ANV4C, Aradu.APC82,
Aradu.APS5S, Aradu.AR6MW, Aradu.AS0KA, Aradu.AUY5X, Aradu.AW2UH, Aradu.AYG4Q, Aradu.B0XBM, Aradu.B1172, Aradu.B1RD2, Aradu.B1RW3, Aradu.B297A, Aradu.B2V9F, Aradu.B3PEJ, Aradu.B3QAD, Aradu.B4D0B, Aradu.B4LFF, Aradu.B5BYV, Aradu.B69KT, Aradu.B7F0G, Aradu.B7GI8, Aradu.B8V66, Aradu.BF56P, Aradu.BFJ1U, Aradu.BJC34, Aradu.BJF5P,
Aradu.BK5PK, Aradu.BML6W, Aradu.BNL5H, Aradu.BNY19, Aradu.BP2K6, Aradu.BP50D, Aradu.BP5PB, Aradu.BR0JN, Aradu.BS70J, Aradu.BT91T, Aradu.BV0GQ, Aradu.BV3MF, Aradu.BW3MN, Aradu.BY0U7, Aradu.C02C1, Aradu.C23RG, Aradu.C39DN, Aradu.C3N87, Aradu.C3YLC, Aradu.C4EEM, Aradu.C4STJ, Aradu.C5BHR, Aradu.C5UM9, Aradu.C61GI, Aradu.C67FQ,
Aradu.C6KUC, Aradu.C70BH, Aradu.C7350, Aradu.C7AZ0, Aradu.C7P1W, Aradu.C8HB7, Aradu.C9RZ4, Aradu.C9VJR, Aradu.C9WSQ, Aradu.CAP8P, Aradu.CF9WQ, Aradu.CGI0Q, Aradu.CH0RU, Aradu.CI09B, Aradu.CJQ6L, Aradu.CM4PY, Aradu.CN6X4, Aradu.CPZ9B, Aradu.CR73K, Aradu.CS45K, Aradu.CTQ6E, Aradu.CU9XU, Aradu.CX6BU, Aradu.CZG08, Aradu.D05FL,
Aradu.D0QB6, Aradu.D0XFS, Aradu.D0Z4W, Aradu.D14WA, Aradu.D1CUJ, Aradu.D1ZPU, Aradu.D2AEC, Aradu.D2L61, Aradu.D3A4D, Aradu.D3WBN, Aradu.D47ZF, Aradu.D4CJV, Aradu.D61LL, Aradu.D6W9N, Aradu.D77X5, Aradu.D8A1M, Aradu.D8UEG, Aradu.D8W3H, Aradu.D9CZU, Aradu.DAS60, Aradu.DF5FL, Aradu.DH0VF, Aradu.DRT1C, Aradu.DS41E, Aradu.DS6B6,
Aradu.DSU2E, Aradu.DT95E, Aradu.DV49N, Aradu.DX6PW, Aradu.DY6GW, Aradu.DYJ62, Aradu.DZ16T, Aradu.DZ2GN, Aradu.DZ6IG, Aradu.E02FY, Aradu.E03Z4, Aradu.E0QB1, Aradu.E1B1W, Aradu.E3EHQ, Aradu.E41UY, Aradu.E66IW, Aradu.E6YUV, Aradu.E8YAE, Aradu.E95TF, Aradu.E9FNT, Aradu.E9L6H, Aradu.E9NV7, Aradu.E9PDP, Aradu.EA8UV, Aradu.EE1MY,
Aradu.EF52L, Aradu.EHA06, Aradu.EI8LI, Aradu.EIE9G, Aradu.EJ89F, Aradu.EM398, Aradu.EQ5J6, Aradu.ERP8Z, Aradu.ET7JK, Aradu.ETA3D, Aradu.EV3XY, Aradu.EWR3P, Aradu.EX5YL, Aradu.EYP74, Aradu.EZ1CV, Aradu.F0ST0, Aradu.F1EEH, Aradu.F2BPR, Aradu.F2CUS, Aradu.F2DYX, Aradu.F36DY, Aradu.F4NYD, Aradu.F5MLZ, Aradu.F5QP2, Aradu.F5QPW,
Aradu.F60UU, Aradu.F6LF0, Aradu.F99CN, Aradu.FEI4B, Aradu.FEQ9B, Aradu.FEU7J, Aradu.FF5ZL, Aradu.FL84V, Aradu.FM8P4, Aradu.FR28K, Aradu.FSE0J, Aradu.FSG5R, Aradu.FTI95, Aradu.FV83T, Aradu.FW8RU, Aradu.FYW4S, Aradu.G0412, Aradu.G1PE7, Aradu.G29LA, Aradu.G2NMN, Aradu.G3RX1, Aradu.G5LQU, Aradu.G5NTR, Aradu.G5VVK, Aradu.G6FJQ,
Aradu.G6ISN, Aradu.G6ZRZ, Aradu.G7BLY, Aradu.G7DXA, Aradu.G7SDL, Aradu.G8GYX, Aradu.G8T76, Aradu.G9QEY, Aradu.GA95S, Aradu.GC9C4, Aradu.GE19E, Aradu.GF39G, Aradu.GFF60, Aradu.GJN8J, Aradu.GMU6R, Aradu.GR4IB, Aradu.GS201, Aradu.GWZ7A, Aradu.GXJ7L, Aradu.GZ2X7, Aradu.H05SK, Aradu.H0CQM, Aradu.H0GT9, Aradu.H2QUF, Aradu.H33XQ,
Aradu.H41AY, Aradu.H43J8, Aradu.H44CN, Aradu.H5ED7, Aradu.H5GIM, Aradu.H62ZL, Aradu.H65EF, Aradu.H7D6Y, Aradu.H8P6Y, Aradu.H9WXZ, Aradu.HBT8X, Aradu.HCK46, Aradu.HCK7Q, Aradu.HGH7Z, Aradu.HGM1X, Aradu.HH067, Aradu.HH1DZ, Aradu.HNK8S, Aradu.HU9RC, Aradu.HV63T, Aradu.HX3NM, Aradu.I0KDY, Aradu.I1CLH, Aradu.I1GRS, Aradu.I1UKU,
Aradu.I2HPY, Aradu.I330N, Aradu.I3IP7, Aradu.I3J28, Aradu.I3Y2E, Aradu.I44PB, Aradu.I4VPY, Aradu.I7A9X, Aradu.I7JGL, Aradu.I7M78, Aradu.I7XFA, Aradu.I8N2Y, Aradu.I8U9S, Aradu.I951L, Aradu.I9SZF, Aradu.I9TIK, Aradu.IA52W, Aradu.IEK3C, Aradu.IF4MM, Aradu.IGK16, Aradu.II75M, Aradu.II8BV, Aradu.IIB0P, Aradu.IW3RC, Aradu.IWW5F,
Aradu.IYZ29, Aradu.J0INY, Aradu.J3GJ6, Aradu.J4JB7, Aradu.J5KR5, Aradu.J7Y5Y, Aradu.J8133, Aradu.J8VML, Aradu.JBS0P, Aradu.JD5P9, Aradu.JG252, Aradu.JIB55, Aradu.JK552, Aradu.JK7GC, Aradu.JL31U, Aradu.JL4FG, Aradu.JLP5T, Aradu.JLW58, Aradu.JMZ0B, Aradu.JQC6T, Aradu.JQQ3G, Aradu.JS4GH, Aradu.JU6F0, Aradu.JXI2G, Aradu.JYB7T,
Aradu.K0IIZ, Aradu.K14NU, Aradu.K17GR, Aradu.K2GG8, Aradu.K2UUX, Aradu.K2YQU, Aradu.K7MDC, Aradu.K8BKP, Aradu.K8WMI, Aradu.KAA61, Aradu.KB7BY, Aradu.KC0AM, Aradu.KC643, Aradu.KDI7Z, Aradu.KE1F9, Aradu.KG1UW, Aradu.KGM18, Aradu.KHF1G, Aradu.KHH68, Aradu.KIZ8T, Aradu.KM1P1, Aradu.KP86R, Aradu.KQ0S1, Aradu.KQ4LB, Aradu.KR8FT,
Aradu.KYI0F, Aradu.KYQ8M, Aradu.KZ2JX, Aradu.L0GI8, Aradu.L0S59, Aradu.L0ZIY, Aradu.L1B9Z, Aradu.L2I30, Aradu.L2QMC, Aradu.L2QXE, Aradu.L2S9S, Aradu.L37KG, Aradu.L3DMT, Aradu.L3GIE, Aradu.L444P, Aradu.L5IGM, Aradu.L5QDE, Aradu.L5UNP, Aradu.L74C6, Aradu.L86SE, Aradu.L8DIR, Aradu.L9NA7, Aradu.L9VT7, Aradu.LB1I3, Aradu.LBM8H,
Aradu.LD8P7, Aradu.LE31W, Aradu.LEH8K, Aradu.LF04V, Aradu.LF76F, Aradu.LFY6J, Aradu.LG4QY, Aradu.LH6AV, Aradu.LIS00, Aradu.LK1UG, Aradu.LM14U, Aradu.LNK8S, Aradu.LP0SJ, Aradu.LQN4T, Aradu.LRX3N, Aradu.LS2KI, Aradu.LSE2Y, Aradu.LW197, Aradu.LW24D, Aradu.LW9UU, Aradu.LY6TW, Aradu.LZ0GU, Aradu.LZW1Z, Aradu.M1A8C, Aradu.M1KTG,
Aradu.M20VL, Aradu.M3UGJ, Aradu.M3YXV, Aradu.M4EZH, Aradu.M5Y6K, Aradu.M77QI, Aradu.M7SDN, Aradu.M84JZ, Aradu.M9DQQ, Aradu.MA4M4, Aradu.MA9YS, Aradu.ME9L4, Aradu.ML8EZ, Aradu.MM2LQ, Aradu.MS0FC, Aradu.MT1JG, Aradu.MU3LB, Aradu.MVB2G, Aradu.MVM7E, Aradu.MVW70, Aradu.MWD9S, Aradu.MZB1Z, Aradu.N0W6Y, Aradu.N23J5, Aradu.N289G,
Aradu.N3ZII, Aradu.N549Z, Aradu.N64IJ, Aradu.N764G, Aradu.N7SYS, Aradu.N9DXP, Aradu.NCP7U, Aradu.ND5YL, Aradu.ND89C, Aradu.NE0BE, Aradu.NF7GA, Aradu.NG4M5, Aradu.NH66H, Aradu.NHH15, Aradu.NP7F1, Aradu.NR8K7, Aradu.NS10G, Aradu.NU2AP, Aradu.NU4M5, Aradu.NV10T, Aradu.NWE43, Aradu.NYN0P, Aradu.NZ12K, Aradu.NZ33U, Aradu.P11AK,
Aradu.P1M3A, Aradu.P2C14, Aradu.P2MDY, Aradu.P3D42, Aradu.P3R9I, Aradu.P5027, Aradu.P736B, Aradu.P74D5, Aradu.P7N00, Aradu.P7QDD, Aradu.P7SHR, Aradu.P7V2Q, Aradu.P8SU9, Aradu.P9ETF, Aradu.P9KZC, Aradu.PA57K, Aradu.PAZ8D, Aradu.PB3H1, Aradu.PD3AE, Aradu.PDI9A, Aradu.PDT3I, Aradu.PF88Z, Aradu.PFQ1E, Aradu.PGE9Y, Aradu.PJ6U1,
Aradu.PM81Q, Aradu.PV5AH, Aradu.PWJ0Y, Aradu.PWW78, Aradu.PXK6S, Aradu.PZ2PD, Aradu.Q2VUT, Aradu.Q344D, Aradu.Q3CVS, Aradu.Q4C71, Aradu.Q4F0E, Aradu.Q5BHT, Aradu.Q60U2, Aradu.Q6ITY, Aradu.Q7JRY, Aradu.Q8NLW, Aradu.Q8T5G, Aradu.Q8TYH, Aradu.Q8W8F, Aradu.Q9HXF, Aradu.Q9L40, Aradu.QAR2Q, Aradu.QB62W, Aradu.QBR23, Aradu.QD1UR,
Aradu.QD8G9, Aradu.QG5V9, Aradu.QI99C, Aradu.QIL50, Aradu.QKF64, Aradu.QL2WJ, Aradu.QMJ1T, Aradu.QRL9T, Aradu.QS5ZN, Aradu.QTQ5I, Aradu.QTT46, Aradu.QVD5S, Aradu.QW73F, Aradu.R0SCI, Aradu.R12JV, Aradu.R12NH, Aradu.R27H7, Aradu.R53MC, Aradu.R5ZKE, Aradu.R6A9X, Aradu.R74S0, Aradu.R77UT, Aradu.R8B4M, Aradu.R8DG8, Aradu.R8HIE,
Aradu.R8KFV, Aradu.R8MP8, Aradu.R8MZV, Aradu.R9LRR, Aradu.R9PBM, Aradu.R9UNN, Aradu.R9YN6, Aradu.RA8II, Aradu.RBN0G, Aradu.RBT52, Aradu.RDL7I, Aradu.RH99R, Aradu.RIL48, Aradu.RM3VN, Aradu.RN6JQ, Aradu.RP61F, Aradu.RQ464, Aradu.RQ9FQ, Aradu.RR5QE, Aradu.RT9LH, Aradu.RU01N, Aradu.RZL7M, Aradu.RZM1H, Aradu.S03D0, Aradu.S083J,
Aradu.S1CBE, Aradu.S1ZNM, Aradu.S2FKH, Aradu.S2S62, Aradu.S342L, Aradu.S3JVB, Aradu.S3QL0, Aradu.S4IQW, Aradu.S4V52, Aradu.S51AE, Aradu.S6DQM, Aradu.S6LVZ, Aradu.S7Z97, Aradu.SB4KD, Aradu.SDQ6B, Aradu.SF8G0, Aradu.SGZ3W, Aradu.SJ1JD, Aradu.SMR94, Aradu.ST3ZN, Aradu.SV32V, Aradu.SV33Z, Aradu.SVB54, Aradu.SW0JN, Aradu.SXR6U,
Aradu.T01MQ, Aradu.T0H4B, Aradu.T0WPS, Aradu.T1DCS, Aradu.T1NFP, Aradu.T4W22, Aradu.T5YR3, Aradu.T631Q, Aradu.T698T, Aradu.T6HGE, Aradu.T80NG, Aradu.T83RP, Aradu.T8NVI, Aradu.T9CSA, Aradu.T9VM0, Aradu.T9YFU, Aradu.T9YMT, Aradu.TDR0L, Aradu.TDU0W, Aradu.TG7J0, Aradu.TJ08A, Aradu.TJ47H, Aradu.TNF8W, Aradu.TQ7IK, Aradu.TUR0Y,
Aradu.TV1C3, Aradu.TVX63, Aradu.U1AHQ, Aradu.U1CSK, Aradu.U1QSJ, Aradu.U1QWI, Aradu.U61F3, Aradu.U84HU, Aradu.U876F, Aradu.U8B7M, Aradu.U9G17, Aradu.UAT7R, Aradu.UC9WV, Aradu.UGD4H, Aradu.UIK33, Aradu.UJ4T4, Aradu.UKY8R, Aradu.URN8W, Aradu.UV8L7, Aradu.UX53C, Aradu.UX6TG, Aradu.UYR4V, Aradu.UYV4P, Aradu.UZQ1F, Aradu.V0L3U,
Aradu.V1I34, Aradu.V20AF, Aradu.V26BD, Aradu.V2AFD, Aradu.V2EGI, Aradu.V2V9V, Aradu.V2X4P, Aradu.V4MLJ, Aradu.V4MR5, Aradu.V5M8K, Aradu.V5TGT, Aradu.V5VA4, Aradu.V6P21, Aradu.V83DR, Aradu.V965G, Aradu.VB1DL, Aradu.VBL2F, Aradu.VG2T5, Aradu.VK548, Aradu.VKC3S, Aradu.VKF10, Aradu.VM38K, Aradu.VQ3CW, Aradu.VQ4A8, Aradu.VQU6F,
Aradu.VR9HJ, Aradu.VSR7R, Aradu.VST4N, Aradu.VT1LM, Aradu.VUQ4V, Aradu.VV0JI, Aradu.VVC8A, Aradu.VY6F6, Aradu.VZ8DN, Aradu.W0CCT, Aradu.W0U1J, Aradu.W29IQ, Aradu.W3QNR, Aradu.W3YJN, Aradu.W46GZ, Aradu.W4DF8, Aradu.W4U93, Aradu.W7BVY, Aradu.W7CVG, Aradu.W7VBU, Aradu.W99VW, Aradu.WA69B, Aradu.WD82P, Aradu.WEK6M, Aradu.WK6DW,
Aradu.WM45H, Aradu.WMI8X, Aradu.WNM5H, Aradu.WNZ6N, Aradu.WQ818, Aradu.WTI0M, Aradu.WW2SY, Aradu.WWU9B, Aradu.WX5KN, Aradu.WXU1F, Aradu.X01B9, Aradu.X07KZ, Aradu.X0RNL, Aradu.X1DBP, Aradu.X2EX1, Aradu.X37JH, Aradu.X3GYY, Aradu.X4TEU, Aradu.X5CIT, Aradu.X5K3E, Aradu.X5N27, Aradu.X60Z8, Aradu.X6UYT, Aradu.X7J20, Aradu.X7PMY,
Aradu.X85VP, Aradu.X8UVW, Aradu.XA4S8, Aradu.XBG2F, Aradu.XBG75, Aradu.XC0HA, Aradu.XD6XT, Aradu.XE69A, Aradu.XGX26, Aradu.XIY30, Aradu.XKA4D, Aradu.XM6E6, Aradu.XN8UJ, Aradu.XW1R1, Aradu.XX8RS, Aradu.Y026R, Aradu.Y20S8, Aradu.Y28AV, Aradu.Y3T5I, Aradu.Y66P0, Aradu.Y8KYC, Aradu.YB498, Aradu.YC25B, Aradu.YC66S, Aradu.YC8KP,
Aradu.YCV5C, Aradu.YE9B4, Aradu.YG5JS, Aradu.YGS39, Aradu.YH9W5, Aradu.YI18P, Aradu.YK91A, Aradu.YL9QE, Aradu.YM04Z, Aradu.YMC30, Aradu.YP3L5, Aradu.YQM8E, Aradu.YR4CG, Aradu.YSN3X, Aradu.YT4C2, Aradu.YTJ16, Aradu.YU18J, Aradu.YV0F0, Aradu.Z1EUS, Aradu.Z34FG, Aradu.Z3KGW, Aradu.Z3Z8Q, Aradu.Z4TL3, Aradu.Z4U0Y, Aradu.Z4YRJ,
Aradu.Z5A2W, Aradu.Z5H58, Aradu.Z5U12, Aradu.Z6I4Q, Aradu.Z84L6, Aradu.Z9W3C, Aradu.ZA7E0, Aradu.ZB71N, Aradu.ZB9LK, Aradu.ZE0CV, Aradu.ZG9B2, Aradu.ZGR3J, Aradu.ZLR95, Aradu.ZMT4V, Aradu.ZN122, Aradu.ZNB2J, Aradu.ZQT6A, Aradu.ZRV6N, Aradu.ZS0RE, Aradu.ZW043, Aradu.ZXF4D, Aradu.ZXQ99, Aradu.ZYN05

Regulon: Aradu.D4D3B targets
